# DNA damage response > homologous recombination repair (HR) > Smc5-Smc6 complex > NSE2-SMC5-SMC6 subcomplex > component SMC6

Organism: Lolium perenne
Source: MapMan bin assignment (PLAZA 5.0)

Genes assigned to this bin (1):
- V3.Lp_chr5_0G9926

Identifier: 14.3.6.1.2
Parent bin: DNA damage response > homologous recombination repair (HR) > Smc5-Smc6 complex > NSE2-SMC5-SMC6 subcomplex
